Solute transport > carrier-mediated transport > MFS superfamily > SP family > monosaccharide transporter (AZT)
Zea mays, MapMan bin assignment (PLAZA 5.0)

Identifier: 24.2.2.1.4
Parent bin: Solute transport > carrier-mediated transport > MFS superfamily > SP family

Genes assigned to this bin (4):
- LOC103627063 (monosaccharide-sensing protein 2)
- LOC100272411 (Monosaccharide-sensing protein 2)
- LOC100285573 (uncharacterized LOC100285573)
- LOC100280676 (hexose transporter)
